Riboflavin biosynthesis in Shinella zoogloeoides

Class: Cofactor biosynthesis. Proteins placed by automatic annotation (unreviewed entries).

Sub-pathway: 2-hydroxy-3-oxobutyl phosphate from D-ribulose 5-phosphate
Step 1 of 1: 3,4-dihydroxy-2-butanone-4-phosphate synthase (EC 4.1.99.12). Genes: ribB (GR156_07110, A0A6N8TFT5)
  D-ribulose 5-phosphate = (2S)-2-hydroxy-3-oxobutyl phosphate + formate + H(+) [RHEA:18457]

Sub-pathway: 5-amino-6-(D-ribitylamino)uracil from GTP
Step 2 of 4: diaminohydroxyphosphoribosylaminopyrimidine deaminase (EC 3.5.4.26); 5-amino-6-(5-phosphoribosylamino)uracil reductase (EC 1.1.1.193). Genes: ribD (GR156_04110, A0A6N8T857)
  2,5-diamino-6-hydroxy-4-(5-phosphoribosylamino)-pyrimidine + H2O + H(+) = 5-amino-6-(5-phospho-D-ribosylamino)uracil + NH4(+) [RHEA:21868]
  5-amino-6-(5-phospho-D-ribitylamino)uracil + NADP(+) = 5-amino-6-(5-phospho-D-ribosylamino)uracil + NADPH + H(+) [RHEA:17845]

Sub-pathway: riboflavin from 2-hydroxy-3-oxobutyl phosphate and 5-amino-6-(D-ribitylamino)uracil
Step 1 of 2: 6,7-dimethyl-8-ribityllumazine synthase (EC 2.5.1.78). Genes: ribH (GR156_04095, A0A6N8T923), ribH (GR156_10225, A0A6N8THJ5)
  (2S)-2-hydroxy-3-oxobutyl phosphate + 5-amino-6-(D-ribitylamino)uracil = 6,7-dimethyl-8-(1-D-ribityl)lumazine + phosphate + 2 H2O + H(+) [RHEA:26152]
